Organism: Metallibacterium scheffleri. Proteins placed by automatic annotation (unreviewed entries).

Sub-pathway: FMN from riboflavin (ATP route)
Step 1 of 1: riboflavin kinase (EC 2.7.1.26); FAD synthase (EC 2.7.7.2). Genes: B1806_15485 (A0A4V3USJ9)
  riboflavin + ATP = FMN + ADP + H(+) [RHEA:14357]
  FMN + ATP + H(+) = FAD + diphosphate [RHEA:17237]

Pathway: FMN biosynthesis (cofactor biosynthesis) in Metallibacterium scheffleri.
